Organism: Klebsiella indica. Proteins placed by automatic annotation (unreviewed entries).

Sub-pathway: L-threonine from L-aspartate
Step 1 of 5: aspartate kinase (EC 2.7.2.4). Genes: lysC (FE839_11085, A0A5R9LI34)
  L-aspartate + ATP = 4-phospho-L-aspartate + ADP [RHEA:23776]
Step 1 of 5: aspartate kinase (EC 2.7.2.4); homoserine dehydrogenase (EC 1.1.1.3). Genes: FE839_21745 (A0A5R9LBY5), thrA (FE839_16495, A0A5R9LEQ3)
  L-aspartate + ATP = 4-phospho-L-aspartate + ADP [RHEA:23776]
  L-homoserine + NAD(+) = L-aspartate 4-semialdehyde + NADH + H(+) [RHEA:15757]
  L-homoserine + NADP(+) = L-aspartate 4-semialdehyde + NADPH + H(+) [RHEA:15761]
Step 2 of 5: aspartate-semialdehyde dehydrogenase (EC 1.2.1.11). Genes: asd (FE839_03755, A0A5R9LMN6)
  L-aspartate 4-semialdehyde + phosphate + NADP(+) = 4-phospho-L-aspartate + NADPH + H(+) [RHEA:24284]
Step 4 of 5: homoserine kinase (EC 2.7.1.39). Genes: thrB (FE839_16500, A0A5R9LET1)
  L-homoserine + ATP = O-phospho-L-homoserine + ADP + H(+) [RHEA:13985]
Step 5 of 5: threonine synthase (EC 4.2.3.1). Genes: thrC (FE839_16505, A0A5R9LF57)
  O-phospho-L-homoserine + H2O = L-threonine + phosphate [RHEA:10840]

Pathway: L-threonine biosynthesis (amino-acid biosynthesis) in Klebsiella indica.
